Spermidine biosynthesis in Lujinxingia vulgaris

Class: Amine and polyamine biosynthesis. Proteins placed by automatic annotation (unreviewed entries).

Sub-pathway: spermidine from putrescine
Step 1 of 1: spermidine synthase (EC 2.5.1.16). Genes: speE (FRC98_16280, A0A5C6X0V1), speE (FRC98_09480, A0A5C6XI68)
  S-adenosyl 3-(methylsulfanyl)propylamine + putrescine = S-methyl-5'-thioadenosine + spermidine + H(+) [RHEA:12721]
